Organism: Marchantia polymorpha
Source: MapMan bin assignment (PLAZA 5.0)

Genes assigned to this bin (1):
- Mapoly0070s0010

MapMan bin: Protein translocation > mitochondrion > inner mitochondrion membrane TIM translocation system > component Tim44
Identifier: 23.2.3.3
Parent bin: Protein translocation > mitochondrion > inner mitochondrion membrane TIM translocation system
